Pathway: Glyoxylate and dicarboxylate metabolism - Pseudomonas gorinensis
KEGG pathway psk00630
Organism: Pseudomonas gorinensis (Prokaryotes > Bacteria > other Gammaproteobacteria > Pseudomonas)
Projected from a reference pathway through KEGG orthologs, so not all of it need apply to this organism.
Class: Metabolism > Carbohydrate metabolism

Glyoxylate cycle (module M00012, partly present)
1. Acetyl-CoA + Oxaloacetate <=> Citrate. Citrate + CoA <=> Acetyl-CoA + H2O + Oxaloacetate (R00351, EC 2.3.3.1). Catalysed by citrate synthase: gltA (U771_10050).
2. Citrate <=> cis-Aconitate. Citrate <=> cis-Aconitate + H2O (R01325, EC 4.2.1.3). Catalysed by aconitate hydratase: U771_08840; aconitate hydratase 2 / 2-methylisocitrate dehydratase: U771_18615.
3. cis-Aconitate <=> Isocitrate. Isocitrate <=> cis-Aconitate + H2O (R01900, EC 4.2.1.3). Catalysed by aconitate hydratase: U771_08840; aconitate hydratase 2 / 2-methylisocitrate dehydratase: U771_18615.
4. Isocitrate => Glyoxylate. Isocitrate <=> Succinate + Glyoxylate (R00479, EC 4.1.3.1). Catalysed by isocitrate/methylisocitrate lyase: U771_20120.
5. Acetyl-CoA + Glyoxylate <=> (S)-Malate. (S)-Malate + CoA <=> Acetyl-CoA + H2O + Glyoxylate (R00472, EC 2.3.3.9). Catalysed by malate synthase: U771_29085.
6. (S)-Malate <=> Oxaloacetate. Reaction R00342. No gene is listed for this step.

Further reactions
  Acetyl-CoA => Acetoacetyl-CoA. 2 Acetyl-CoA <=> CoA + Acetoacetyl-CoA (R00238, EC 2.3.1.9). Catalysed by acetyl-CoA C-acetyltransferase: U771_11785, U771_24240, U771_18800, U771_11180, U771_15815, U771_03610.
  (R)-3-Hydroxybutanoyl-CoA => Crotonoyl-CoA. (R)-3-Hydroxybutanoyl-CoA <=> Crotonoyl-CoA + H2O (R03027, EC 4.2.1.55). Catalysed by 3-hydroxybutyryl-CoA dehydratase: U771_25115.
  2-Phosphoglycolate => Glycolate. 2-Phosphoglycolate + H2O <=> Glycolate + Orthophosphate (R01334, EC 3.1.3.18). Catalysed by phosphoglycolate phosphatase: U771_00445, U771_28770, U771_24500.
  Hydrogen peroxide => Oxygen. 2 Hydrogen peroxide <=> Oxygen + 2 H2O (R00009, EC 1.11.1.6). Catalysed by catalase: katE (U771_00575), U771_20535, U771_28420, U771_27490.
  Glycine => L-Serine. 5,10-Methylenetetrahydrofolate + Glycine + H2O <=> Tetrahydrofolate + L-Serine (R00945, EC 2.1.2.1). Catalysed by glycine hydroxymethyltransferase: U771_29205, U771_27445.
  Hydroxypyruvate => D-Glycerate. D-Glycerate + NAD+ <=> Hydroxypyruvate + NADH + H+ (R01388, EC 1.1.1.29, 1.1.1.81). Catalysed by glycerate dehydrogenase: U771_05795; glyoxylate/hydroxypyruvate/2-ketogluconate reductase: U771_06000; glyoxylate/hydroxypyruvate reductase: U771_11525.
  Hydroxypyruvate => D-Glycerate. D-Glycerate + NADP+ <=> Hydroxypyruvate + NADPH + H+ (R01392, EC 1.1.1.79, 1.1.1.81). Catalysed by glyoxylate/hydroxypyruvate/2-ketogluconate reductase: U771_06000; glyoxylate/hydroxypyruvate reductase: U771_11525.
  Glycine => Ammonia. Glycine + Tetrahydrofolate + NAD+ <=> 5,10-Methylenetetrahydrofolate + Ammonia + CO2 + NADH + H+ (R01221, EC 1.4.1.27). Catalysed by glycine cleavage system P protein (glycine dehydrogenase): U771_25390; dihydrolipoyl dehydrogenase: U771_21025, U771_10085; glycine cleavage system T protein (aminomethyltransferase): U771_12120, U771_12135, gcvT (U771_30365), gcvT (U771_25400); glycine cleavage system H protein: U771_30360, U771_25385.
  Glyoxylate => 2-Hydroxy-3-oxopropanoate. 2 Glyoxylate <=> 2-Hydroxy-3-oxopropanoate + CO2 (R00013, EC 4.1.1.47). Catalysed by tartronate-semialdehyde synthase: U771_09965.
  Glycolate <=> Glyoxylate. Glycolate + NADP+ <=> Glyoxylate + NADPH + H+ (R00465, EC 1.1.1.79). Catalysed by glyoxylate/hydroxypyruvate/2-ketogluconate reductase: U771_06000; glyoxylate/hydroxypyruvate reductase: U771_11525.
  Glycolate <=> Glyoxylate. Glycolate + NAD+ <=> Glyoxylate + NADH + H+ (R00717, EC 1.1.1.29). Catalysed by glycerate dehydrogenase: U771_05795.
  L-Glutamate => L-Glutamine. ATP + L-Glutamate + Ammonia <=> ADP + Orthophosphate + L-Glutamine (R00253, EC 6.3.1.2). Catalysed by glutamine synthetase: U771_12080, U771_30250, U771_30255, U771_08695, U771_19350, glnA (U771_02080), U771_11240.
  Hydroxypyruvate <=> 2-Hydroxy-3-oxopropanoate (R01394, EC 5.3.1.22). Catalysed by hydroxypyruvate isomerase: U771_12600, U771_09960.
  D-Glycerate <=> 2-Hydroxy-3-oxopropanoate. D-Glycerate + NAD+ <=> 2-Hydroxy-3-oxopropanoate + NADH + H+ (R01745, EC 1.1.1.60). Catalysed by 2-hydroxy-3-oxopropionate reductase: U771_09955.
  D-Glycerate <=> 2-Hydroxy-3-oxopropanoate. D-Glycerate + NADP+ <=> 2-Hydroxy-3-oxopropanoate + NADPH + H+ (R01747, EC 1.1.1.60). Catalysed by 2-hydroxy-3-oxopropionate reductase: U771_09955.
  D-Glycerate => 2-Phospho-D-glycerate. D-Glycerate + ATP <=> 2-Phospho-D-glycerate + ADP (R08572, EC 2.7.1.165). Catalysed by glycerate 2-kinase: U771_15700; glycerate 2-kinase: U771_09950.
  Acetate => Acetyl-CoA. ATP + Acetate + CoA <=> AMP + Diphosphate + Acetyl-CoA (R00235, EC 6.2.1.1). Catalysed by acetyl-CoA synthetase: U771_17970, U771_27055, U771_15805, U771_24775.
  4-Hydroxy-2-oxoglutarate <=> Pyruvate + Glyoxylate (R00470, EC 4.1.3.42). Catalysed by 2-dehydro-3-deoxyphosphogluconate aldolase / (4S)-4-hydroxy-2-oxoglutarate aldolase: U771_25135.
  N-Formylderivatives => Formate. Formamide + H2O <=> Formate + Ammonia (R00524, EC 3.5.1.49). Catalysed by formamidase: U771_19490.
  N-Formylderivatives => Formate. N-Formyl-L-glutamate + H2O <=> Formate + L-Glutamate (R00525, EC 3.5.1.68). Catalysed by N-formylglutamate deformylase: U771_02185.
  N-Formylderivatives => Formate. 10-Formyltetrahydrofolate + H2O <=> Formate + Tetrahydrofolate (R00944, EC 3.5.1.10). Catalysed by formyltetrahydrofolate deformylase: U771_12130, U771_12065, U771_25605, U771_29180.
  N-Formylderivatives => Formate. L-Formylkynurenine + H2O <=> Formate + L-Kynurenine (R01959, EC 3.5.1.9). Catalysed by arylformamidase: U771_26835.
  meso-Tartaric acid <=> 2-Hydroxy-3-oxosuccinate. meso-Tartaric acid + NAD+ <=> 2-Hydroxy-3-oxosuccinate + NADH + H+ (R02545, EC 1.1.1.93). Catalysed by tartrate dehydrogenase/decarboxylase / D-malate dehydrogenase: U771_11530.
  (R,R)-Tartaric acid <=> 2-Hydroxy-3-oxosuccinate. (R,R)-Tartaric acid + NAD+ <=> 2-Hydroxy-3-oxosuccinate + NADH + H+ (R06180, EC 1.1.1.93). Catalysed by tartrate dehydrogenase/decarboxylase / D-malate dehydrogenase: U771_11530.

Compounds on the reference map, across all species
Oxygen; CO2; Ammonia; Pyruvate; Acetyl-CoA; L-Glutamate; 2-Oxoglutarate; Hydrogen peroxide; Acetate; Oxaloacetate; Glycine; Succinate; Glyoxylate; Formate; L-Glutamine; L-Serine; Succinyl-CoA; Propanoyl-CoA; Glycerone phosphate; Butanoyl-CoA; (S)-Malate; Citrate; Glycolate; Hydroxypyruvate; 3-Phospho-D-glycerate; Oxalate; D-Glycerate; Glycolaldehyde; Isocitrate; Oxalyl-CoA; Acetoacetyl-CoA; cis-Aconitate; meso-Tartaric acid; 2-Phospho-D-glycerate; (S)-Methylmalonyl-CoA; Formyl-CoA; Crotonoyl-CoA; Pentanoyl-CoA; (R,R)-Tartaric acid; Dihydroxyfumarate; 2-Phosphoglycolate; 4-Hydroxy-2-oxoglutarate; 2-Hydroxy-3-oxopropanoate; D-Ribulose 1,5-bisphosphate; (R)-Methylmalonyl-CoA; Ethylene glycol; Mesaconate; 3-Ethylmalate; 3-Oxalomalate; 3-Propylmalate; Formyl phosphate; 2-Hydroxy-3-oxoadipate; 2-Hydroxy-3-oxosuccinate; trans-2,3-Epoxysuccinate; (R)-3-Hydroxybutanoyl-CoA; L-threo-3-Methylaspartate; L-Malyl-CoA; L-erythro-3-Methylmalyl-CoA; 2-Methylfumaryl-CoA; N-Formylderivatives; (2S)-Ethylmalonyl-CoA; (2S)-Methylsuccinyl-CoA; (2R)-Ethylmalonyl-CoA; D-Ribulose 1-phosphate

Modules complete in this genome
  Glycine cleavage system (M00621)

Related pathways
  Glycolysis / Gluconeogenesis; Citrate cycle (TCA cycle); Pentose phosphate pathway; Ascorbate and aldarate metabolism; Fatty acid degradation; Purine metabolism; Alanine, aspartate and glutamate metabolism; Glycine, serine and threonine metabolism; Pyruvate metabolism; Vitamin B6 metabolism; Nitrogen metabolism
